CDP-diacylglycerol biosynthesis in Albimonas pacifica

Class: Phospholipid metabolism. Proteins placed by automatic annotation (unreviewed entries).

Sub-pathway: CDP-diacylglycerol from sn-glycerol 3-phosphate
Step 3 of 3: phosphatidate cytidylyltransferase (EC 2.7.7.41). Genes: SAMN05216258_109226 (A0A1I3L6D7)
  a 1,2-diacyl-sn-glycero-3-phosphate + CTP + H(+) = a CDP-1,2-diacyl-sn-glycerol + diphosphate [RHEA:16229]
